Metabolic network rhea_EMENI of Emericella nidulans (strain FGSC A4 / ATCC 38163 / CBS 112.46 / NRRL 194 / M139) (Aspergillus nidulans): one group of reactions.

- glutaminase: L-glutamine + H2O <=> NH4(+) + L-glutamate [generic compartment 1]. Genes: AN2243 or AN7430 or AN0565
- adenine deaminase: adenine + H(+) + H2O <=> NH4(+) + hypoxanthine [generic compartment 1]. Genes: aah1
- amidase: NH4(+) + a monocarboxylate <=> a monocarboxylic acid amide + H2O [generic compartment 1]. Genes: AN8777
- amidase: acetate + NH4(+) <=> acetamide + H2O [generic compartment 1]. Genes: AN8777
- arginase: urea + L-ornithine <=> L-arginine + H2O [generic compartment 1]. Genes: AN2901

Group: Hydrolases: acting on carbon-nitrogen bonds, other than peptide bonds (EC 3.5)
